putrescine biosynthesis II

Organism: Hordeum vulgare subsp. vulgare
Source: BarleyCyc enzyme list, placed on PMN pathways by enzyme name (computationally predicted pathway/genome database)

Reaction steps:
1. L-arginine + H+ => agmatine + CO2 (EC 4.1.1.19; ARGDECARBOX-RXN; location: periplasm (sensu Gram-negative Bacteria), cytosol)
   enzyme: arginine decarboxylase, biosynthetic, encoded by HORVU.MOREX.r3.7HG0644220, HORVU.MOREX.r3.1HG0002450, HORVU.MOREX.r3.5HG0533440, HORVU.MOREX.r3.2HG0104000
2. H2O + agmatine => ammonium + N-carbamoylputrescine (EC 3.5.3.12; AGMATINE-DEIMINASE-RXN)
   enzyme: agmatine deaminase, encoded by HORVU.MOREX.r3.2HG0174140, HORVU.MOREX.r3.5HG0475700
3. 2 H+ + N-carbamoylputrescine + H2O => putrescine + CO2 + ammonium (EC 3.5.1.53; N-CARBAMOYLPUTRESCINE-AMIDASE-RXN)
   enzyme: N-carbamoylputrescine amidohydrolase, encoded by HORVU.MOREX.r3.5HG0424990

Genes (7): HORVU.MOREX.r3.7HG0644220, HORVU.MOREX.r3.1HG0002450, HORVU.MOREX.r3.5HG0533440, HORVU.MOREX.r3.2HG0104000, HORVU.MOREX.r3.2HG0174140, HORVU.MOREX.r3.5HG0475700, HORVU.MOREX.r3.5HG0424990

Identifier: PWY-43
Pathway class: Putrescine Biosynthesis
Part of: superpathway of polyamine biosynthesis II
Linked pathways: putrescine -> spermidine biosynthesis I
Evidence in the reference record: computational

Summary (from the reference record of this pathway):
General Information: The polyamines (the most common of which are putrescine, spermidine and spermine) are a group of positively charged organic polycations that are involved in many biological processes, including binding to nucleic acids, stabilizing membranes, and stimulating several enzymes. In plants, polyamines have been involved in senescence and morphogenesis [PMID 11537482]. Their specific molecular functions in vivo are however not yet fully understood. putrescine and spermidine are found in all life forms, and spermine is found mostly in eukaryotes. putrescine is formed from L-arginine by arginine decarboxylase (ADC) (this pathway or, putatively, via putrescine biosynthesis I). [Note: putrescine can also be formed directly from L-ornithine by ornithine decarboxylase (ODC; EC 4.1.1.7). However, it has been shown in the literature that Arabidopsis thaliana most likely lacks enzymes catalyzing reaction EC 4.1.1.17 [PMID 11576438] (but is present in other plant species).] There are two flavors of the ADC pathway. In both cases L-arginine is first converted to agmatine by a biosynthetic arginine decarboxylase. However, in enterobacteria and mycobacteria agmatine is converted directly to putrescine by the enzyme agmatinase (this pathway), while in higher plants, Pseudomonas spp., Aeromonas spp., and lactic bacteria, agmatine is first hydrolyzed by agmatine deiminase into N-carbamoylputrescine and ammonia, and putrescine is formed by removal of the ureido group from N-carbamoylputrescine by the enzyme N-carbamoylputrescine amidohydrolase (this pathway).
